Carbapenem biosynthesis - Owenweeksia hongkongensis
KEGG pathway oho00332
Organism: Owenweeksia hongkongensis (Prokaryotes > Bacteria > Bacteroidota > Owenweeksia)
Derived from the reference map by orthology, which does not show that the pathway is active here.
Class: Metabolism > Biosynthesis of other secondary metabolites

## Reactions
- L-Glutamate => L-Glutamyl 5-phosphate. ATP + L-Glutamate <=> ADP + L-Glutamyl 5-phosphate (R00239, EC 2.7.2.11). Catalysed by glutamate 5-kinase: Oweho_1693.
- L-Glutamyl 5-phosphate => L-Glutamate 5-semialdehyde. L-Glutamate 5-semialdehyde + Orthophosphate + NADP+ <=> L-Glutamyl 5-phosphate + NADPH + H+ (R03313, EC 1.2.1.41). Catalysed by glutamate-5-semialdehyde dehydrogenase: Oweho_1695.
